GDP-L-fucose biosynthesis via de novo pathway in Sporomusa termitida

Class: Nucleotide-sugar biosynthesis. Proteins placed by automatic annotation (unreviewed entries).

Sub-pathway: GDP-L-fucose from GDP-alpha-D-mannose
Step 2 of 2: GDP-L-fucose synthase (EC 1.1.1.271). Genes: fcl (SPTER_34590, A0A517DXG1)
  GDP-beta-L-fucose + NADP(+) = GDP-4-dehydro-alpha-D-rhamnose + NADPH + H(+) [RHEA:18885]
